Clusters of the STRING functional association network
Organism: Mesocricetus auratus
Each line gives the genes, then the name.

Hhla1, Otol1, Tectb, Otop1, Otoa, Coch, Oc90, Tecta -> Mixed, incl. Otolith mineralization, and Zona pellucida domain, conserved site
Cdh9, Cdh8, Cdh10, Cdh16, Dsc1, Cdh4, ENSMAUP00000001998, Fat2, Fjx1, Cdh3, Cdh13, Fat3, Pcdhb14, Dchs1, Fat1, Zbtb33, Cdh6, Evpl, Cdh17, Arvcf, Tgm1, Ctnnd2-2, Dsc2, Pkp2, Dsg3, Fat4, Erbin, Dsp, Armc2, Rere, Pkp1, Dsc3, Vinac1, Ctnnd2, Cdh2, Cdh12, Cdh1, Cdh11, Jup, Frmd6, Pcdha9, Dsg2, Cdh15, Ppl, Macf1, Pkp4, Pcdhb21, Ctnnd1, Pkp3, BC024139, Ctnna1, Perp, Dsg1, Pcdh11x, Lor -> Mixed, incl. Catenin complex, and Desmosome
Cdh9, Cdh8, Cdh10, Cdh16, Cdh4, ENSMAUP00000001998, Fat2, Fjx1, Cdh3, Cdh13, Fat3, Dchs1, Fat1, Zbtb33, Cdh6, Cdh17, Arvcf, Ctnnd2-2, Fat4, Erbin, Rere, Vinac1, Ctnnd2, Cdh2, Cdh12, Cdh1, Cdh11, Jup, Frmd6, Cdh15, Pkp4, Ctnnd1, Ctnna1, Pcdh11x -> Catenin complex, and Plakophilin/Delta catenin
Cdh9, Cdh8, Cdh10, Cdh16, Cdh4, ENSMAUP00000001998, Cdh3, Cdh13, Zbtb33, Cdh6, Cdh17, Arvcf, Ctnnd2-2, Erbin, Vinac1, Ctnnd2, Cdh2, Cdh12, Cdh1, Cdh11, Jup, Cdh15, Pkp4, Ctnnd1, Ctnna1 -> Catenin complex, and Plakophilin/Delta catenin
Cdh9, Cdh8, Cdh10, Cdh4, ENSMAUP00000001998, Cdh3, Cdh13, Cdh17, Arvcf, Ctnnd2-2, Vinac1, Ctnnd2, Cdh2, Cdh12, Cdh1, Cdh11, Jup, Cdh15, Ctnnd1, Ctnna1 -> Catenin complex
Cdh4, ENSMAUP00000001998, Cdh3, Cdh17, Arvcf, Ctnnd2-2, Vinac1, Ctnnd2, Cdh2, Cdh1, Cdh11, Jup, Cdh15, Ctnnd1, Ctnna1 -> Catenin complex
Cdh4, Cdh3, Arvcf, Vinac1, Cdh2, Cdh1, Cdh11, Jup, Ctnnd1, Ctnna1 -> Catenin complex
Cdh2, Cdh1, Jup, Ctnnd1, Ctnna1 -> Cellular response to indole-3-methanol, and Alpha-catenin
Fat2, Fjx1, Fat3, Dchs1, Fat4, Rere -> Mixed, incl. Condensed mesenchymal cell proliferation, and Atrophin-like
Dsc1, Evpl, Tgm1, Dsc2, Pkp2, Dsg3, Dsp, Pkp1, Dsc3, Dsg2, Ppl, Macf1, Pkp3, BC024139, Perp, Dsg1, Lor -> Desmosome, and Plakin
Dsc1, Evpl, Dsc2, Pkp2, Dsg3, Dsp, Pkp1, Dsc3, Dsg2, Ppl, Pkp3, Dsg1 -> Desmosomal cadherin, and Plectin repeat
Dsc2, Pkp2, Dsg3, Dsp, Dsc3, Dsg2, Pkp3 -> Bundle of His cell-Purkinje myocyte adhesion involved in cell communication, and Desmosome assembly
Dsc1, Evpl, Pkp1, Ppl, Dsg1 -> Plectin repeat, and Desmosomal cadherin
Pcdhga10, Pcdhb15, Pcdh17, Tmem211, Pcdh12, Pcdh8, Pcdhb1, LOC101830682, Pcdh1, Lhfpl2, Lhfpl1 -> Cadherin, N-terminal, and Lipoma HMGIC fusion partner-like protein
Pcdh17, Pcdh12, Pcdh8, Pcdh1, Lhfpl2 -> Cadherin, N-terminal
Qser1, Tex9, Dstyk, Faxc, Ccdc112, Tmtc2 -> Mixed, incl. Glutathione S-transferase, C-terminal domain, and Coiled-coil domain-containing protein CCDC148/CCDC112
Rtkn2, Arl8a, Pcdh7, Anln, Cit, LOC110342606 -> Mixed, incl. Anillin homology domain, and ADP-ribosylation factor-like protein 8A/8B
Nectin3, Kirrel1, Jam3, Nphs1, Cd2ap, Nectin1, Tjp2, Tigit, Nectin2, Lgals8, F11r, Alcam, Kirrel3, Jam2, Nectin4, Cd6, Cd2, Afdn, Tjp1, LOC101844635, Kirrel2, Nphs2 -> Mixed, incl. Nephrin family interactions, and Establishment of endothelial intestinal barrier
Nectin3, Jam3, Nectin1, Tjp2, Tigit, Nectin2, F11r, Jam2, Nectin4, Afdn, Tjp1, LOC101844635 -> Establishment of endothelial intestinal barrier, and Nectin/Necl  trans heterodimerization
Tjp2, F11r, Afdn, Tjp1, LOC101844635 -> Establishment of endothelial intestinal barrier
Nectin3, Nectin1, Tigit, Nectin2, Nectin4 -> Nectin/Necl  trans heterodimerization
Kirrel1, Nphs1, Cd2ap, Kirrel3, Cd2, Nphs2 -> Nephrin family interactions
Epcam, Adgrf2, Fer1l5, LOC101828506, Cdhr1, Adgrg1, Csmd3, Cav1, Cav2, Trim50, Anxa6, Myof, Heca, Anxa11, Anxa4, Anxa1, Mtf1, Trim72, Cavin3, ENSMAUP00000010276, Adgrg4, Cavin1, Anxa13, Ahnak, Anxa5, Cavin2, Csmd2, Anxa3, Anxa7, Selp, Selplg, Tgm2, Sele, Sell, Anxa8, Cavin4, Clec11a, LOC110341506, Anxa2, Glg1, Cav3, ENSMAUP00000021988, Clec18a, S100a11, Dysf, Snx20, Prom2, Cfap97d2, Cd34, Cd24a, Cfh-2, S100a10, Madcam1, Prom1, Tgm6, Anxa9, Tgm7 -> Mixed, incl. Calcium/phospholipid-binding, and Membrane raft assembly
Adgrf2, Fer1l5, LOC101828506, Adgrg1, Csmd3, Cav1, Cav2, Trim50, Anxa6, Myof, Anxa11, Anxa4, Anxa1, Trim72, Cavin3, ENSMAUP00000010276, Adgrg4, Cavin1, Anxa13, Ahnak, Anxa5, Cavin2, Csmd2, Anxa3, Anxa7, Tgm2, Anxa8, Cavin4, Clec11a, LOC110341506, Anxa2, Cav3, ENSMAUP00000021988, Clec18a, S100a11, Dysf, Cfap97d2, Cfh-2, S100a10, Tgm6, Anxa9, Tgm7 -> Mixed, incl. Calcium/phospholipid-binding, and Membrane raft assembly
Fer1l5, LOC101828506, Csmd3, Cav1, Cav2, Trim50, Anxa6, Myof, Anxa11, Anxa4, Anxa1, Trim72, Cavin3, ENSMAUP00000010276, Cavin1, Anxa13, Ahnak, Anxa5, Cavin2, Anxa3, Anxa7, Anxa8, Cavin4, Anxa2, Cav3, ENSMAUP00000021988, S100a11, Dysf, Cfap97d2, S100a10, Tgm6, Anxa9 -> Mixed, incl. Calcium/phospholipid-binding, and Membrane raft assembly
Fer1l5, Csmd3, Trim50, Anxa6, Myof, Anxa11, Anxa4, Anxa1, Trim72, ENSMAUP00000010276, Anxa13, Ahnak, Anxa5, Anxa3, Anxa7, Anxa8, Anxa2, ENSMAUP00000021988, S100a11, Dysf, S100a10, Anxa9 -> Calcium/phospholipid-binding, and Ferlin A-domain
Anxa6, Myof, Anxa11, Anxa1, Trim72, ENSMAUP00000010276, Ahnak, Anxa5, Anxa3, Anxa7, Anxa8, Anxa2, ENSMAUP00000021988, S100a11, Dysf, S100a10, Anxa9 -> Calcium/phospholipid-binding, and Ferlin A-domain
Anxa11, Anxa1, ENSMAUP00000010276, Ahnak, Anxa5, Anxa3, Anxa7, Anxa2, ENSMAUP00000021988, S100a11, S100a10, Anxa9 -> Calcium/phospholipid-binding, and AnxA2-p11 complex
Anxa1, ENSMAUP00000010276, Ahnak, Anxa2, ENSMAUP00000021988, S100a11, S100a10 -> Mixed, incl. AnxA2-p11 complex, and EF hand
Sdhaf1, Hscb, Cdc42bpa, Ovol3, Nfkbid -> Mixed, incl. Complex1_LYR-like, and KELK-motif containing domain of MRCK Ser/Thr protein kinase
Cav1, Cav2, Cavin1, Cavin2, Cav3 -> Caveolin, and Cavin family
Adgrg1, Tgm2, Clec11a, LOC110341506, Cfh-2, Tgm7 -> Mixed, incl. Transglutaminase, active site, and GPCR, family 2, orphan receptor, GPR1/GPR3/GPR5
Epcam, Cdhr1, Heca, Mtf1, Selp, Selplg, Sele, Sell, Glg1, Snx20, Prom2, Cd34, Cd24a, Madcam1, Prom1 -> Mixed, incl. Selectin superfamily, and Prominin
Selp, Selplg, Sele, Sell, Glg1, Cd34 -> Selectin superfamily, and Mesangial cell-matrix adhesion
Epcam, Cdhr1, Mtf1, Prom2, Cd24a, Prom1 -> Mixed, incl. Prominin, and Transmembrane glycoprotein EPCAM/Trop-2
Olfr303, Rnf17, Stxbp6, Tlcd5, Cbln3, Loxl1 -> Mixed, incl. Exocyst complex component Sec3, PIP2-binding N-terminal domain, and Tudor domain
Ccdc113, Tpgs1, Ccdc81, Lrrc9, LOC101825555, LOC101825814, Ttll1, Ttll3, Kiaa1841, 1700034E13Rik, Hmces, Nicn1, 1110051M20Rik, Ccdc146, Tpgs2, Tmem150b, Ttll5, Smim31, ENSMAUP00000010840, Spata18, Leap2, Pacs2, Ccdc74a, Zswim2, Wdr37, Cfap57, LOC101840855, Zcchc2, Lrrc23, Lrrc63, Lrrc61, Pacs1, Lrrc49, Lrrc46, 1700113H08Rik, Znf518a, Ttll8 -> Mixed, incl. Protein polyglutamylation, and PACS-1 cytosolic sorting protein
Tpgs1, Lrrc9, LOC101825555, LOC101825814, Ttll1, Ttll3, Kiaa1841, Hmces, Nicn1, 1110051M20Rik, Tpgs2, Tmem150b, Ttll5, Smim31, ENSMAUP00000010840, Ccdc74a, LOC101840855, Zcchc2, Lrrc63, Lrrc61, Lrrc49, 1700113H08Rik, Znf518a, Ttll8 -> Mixed, incl. Protein polyglutamylation, and Protein-glycine ligase activity, initiating
Gas8, Tcte1, Lekr1, Ccer1, Rsph4a, Ccdc39, Drc7, Thegl, Ttc29, Rsph9, Iqub, ENSMAUP00000011044, Ccdc40, Cfap58, Cfap43, Zbbx, Ccdc63, Rsph1, Morn5, Drc3, Ankrd42, Drc1, Pmfbp1, Cfap299, Rsph6a, Lrrc6, Wdr66, Morn3, Tex33, Zmynd10, CUNH4orf47, LOC101831847 -> Mixed, incl. Axoneme assembly, and MORN repeat
Tpgs1, Lrrc9, LOC101825555, LOC101825814, Ttll1, Ttll3, Kiaa1841, Nicn1, 1110051M20Rik, Tpgs2, Ttll5, Smim31, ENSMAUP00000010840, Ccdc74a, LOC101840855, Lrrc63, Lrrc49, 1700113H08Rik, Ttll8 -> Mixed, incl. Protein polyglutamylation, and Protein-glycine ligase activity, initiating
